Organism: Geitlerinema PCC 7407, genome GCF_000317045.1 (Cyanobacteriota); 3 of 4 orthologous groups of one pathway present.

- ProB, Glutamate 5-kinase (COG0263; EC 2.7.2.11): GEI7407_RS18180 (WP_015173681.1, 370 aa)
  L-glutamate + ATP = L-glutamyl 5-phosphate + ADP
- ProA, Gamma-glutamyl phosphate reductase (COG0014; EC 1.2.1.41): GEI7407_RS02325 (WP_015170516.1, 423 aa), GEI7407_RS08335 (WP_015171705.1, 438 aa)
  L-glutamate 5-semialdehyde + phosphate + NADP(+) = L-glutamyl 5-phosphate + NADPH + H(+)
- ProC, Pyrroline-5-carboxylate reductase (COG0345; EC 1.5.1.2): GEI7407_RS04785 (WP_015171002.1, 268 aa)
  (1) L-proline + NAD(+) = (S)-1-pyrroline-5-carboxylate + NADH + 2 H(+). (2) L-proline + NADP(+) = (S)-1-pyrroline-5-carboxylate + NADPH + 2 H(+)
Not found in this genome: OCDMu (COG2423)

Pathway or system: Proline biosynthesis.
